A KEGG organism pathway
Organism: Rhodothermus marinus DSM 4252 (Prokaryotes > Bacteria > Rhodothermota > Rhodothermus)
Projected from a reference pathway through KEGG orthologs, so not all of it need apply to this organism.

[Genes]
* Rmar_2754: transcription-repair coupling factor [K03723; EC 5.6.2.4]
* Rmar_0081: excinuclease ABC, A subunit [K03701]
* Rmar_2732: excinuclease ABC, A subunit [K03701]
* Rmar_0047: excinuclease ABC, B subunit [K03702]
* Rmar_1254: excinuclease ABC, C subunit [K03703]
* Rmar_0398: UvrD/REP helicase [K03657; EC 5.6.2.4]
* Rmar_0453: UvrD/REP helicase [K03657; EC 5.6.2.4]
* Rmar_1349: DNA polymerase I [K02335; EC 2.7.7.7]
* Rmar_1222: DNA ligase, NAD-dependent [K01972; EC 6.5.1.2]

The pathway described above: Nucleotide excision repair - Rhodothermus marinus DSM 4252
KEGG pathway rmr03420
Class: Genetic Information Processing > Replication and repair
